FMN biosynthesis in Litchfieldia salsa

Class: Cofactor biosynthesis. Proteins placed by automatic annotation (unreviewed entries).

Sub-pathway: FMN from riboflavin (ATP route)
Step 1 of 1: riboflavin kinase (EC 2.7.1.26); FAD synthase (EC 2.7.7.2). Genes: SAMN05216565_10234 (A0A1H0R3Y4)
  riboflavin + ATP = FMN + ADP + H(+) [RHEA:14357]
  FMN + ATP + H(+) = FAD + diphosphate [RHEA:17237]
